Organism: Chitinophaga terrae (ex Kim and Jung 2007). Proteins placed by automatic annotation (unreviewed entries).

Sub-pathway: 2-hydroxy-3-oxobutyl phosphate from D-ribulose 5-phosphate
Step 1 of 1: 3,4-dihydroxy-2-butanone-4-phosphate synthase (EC 4.1.99.12); GTP cyclohydrolase II (EC 3.5.4.25). Genes: ribBA (SAMN05660909_00859, A0A1H3YNC3)
  D-ribulose 5-phosphate = (2S)-2-hydroxy-3-oxobutyl phosphate + formate + H(+) [RHEA:18457]
  GTP + 4 H2O = 2,5-diamino-6-hydroxy-4-(5-phosphoribosylamino)-pyrimidine + formate + 2 phosphate + 3 H(+) [RHEA:23704]

Sub-pathway: 5-amino-6-(D-ribitylamino)uracil from GTP
Step 2 of 4: diaminohydroxyphosphoribosylaminopyrimidine deaminase (EC 3.5.4.26); 5-amino-6-(5-phosphoribosylamino)uracil reductase (EC 1.1.1.193). Genes: SAMN05660909_02347 (A0A1H4BZF8)
  2,5-diamino-6-hydroxy-4-(5-phosphoribosylamino)-pyrimidine + H2O + H(+) = 5-amino-6-(5-phospho-D-ribosylamino)uracil + NH4(+) [RHEA:21868]
  5-amino-6-(5-phospho-D-ribitylamino)uracil + NADP(+) = 5-amino-6-(5-phospho-D-ribosylamino)uracil + NADPH + H(+) [RHEA:17845]

Sub-pathway: riboflavin from 2-hydroxy-3-oxobutyl phosphate and 5-amino-6-(D-ribitylamino)uracil
Step 1 of 2: 6,7-dimethyl-8-ribityllumazine synthase (EC 2.5.1.78). Genes: ribH (SAMN05660909_01896, A0A1H4B5P6)
  (2S)-2-hydroxy-3-oxobutyl phosphate + 5-amino-6-(D-ribitylamino)uracil = 6,7-dimethyl-8-(1-D-ribityl)lumazine + phosphate + 2 H2O + H(+) [RHEA:26152]

Pathway: riboflavin biosynthesis (cofactor biosynthesis) in Chitinophaga terrae (ex Kim and Jung 2007).
